Phosphatidylglycerol biosynthesis in Evansella caseinilytica

Class: Phospholipid metabolism. Proteins placed by automatic annotation (unreviewed entries).

Sub-pathway: phosphatidylglycerol from CDP-diacylglycerol
Step 1 of 2: CDP-diacylglycerol--glycerol-3-phosphate 1-phosphatidyltransferase (EC 2.7.8.5). Genes: SAMN05421736_10357 (A0A1H3LZP9)
  a CDP-1,2-diacyl-sn-glycerol + sn-glycerol 3-phosphate = a 1,2-diacyl-sn-glycero-3-phospho-(1'-sn-glycero-3'-phosphate) + CMP + H(+) [RHEA:12593]

Not placed at a step:
Other members. Genes: SAMN05421736_10946 (A0A1H3RTI1)
